# LOC101492963 targets

Organism: Cicer arietinum
Source: PlantRegMap
Method: promoter motif matches that lie in conserved elements or pass the FunTFBS conservation filter

Targets with a functional binding site (FunTFBS) (205):
LOC101508334, LOC101501612, LOC101503062, LOC101500111, LOC101498235, LOC101509221, LOC101498728, LOC101510090, LOC101501056, LOC101506984, LOC101489728, LOC101510772, LOC101493230, LOC101508606, LOC101511778, LOC101503485, LOC101505043, LOC101501531, LOC101501102, LOC101489434, LOC101512983, LOC101511954, LOC101499877, LOC101504210, LOC101493240,
LOC101495327, LOC101504978, LOC101513941, LOC101507350, LOC101510167, LOC101493488, LOC101511331, LOC101510767, LOC101509149, TRNAQ-CUG, LOC101494645, LOC101500738, LOC101509468, LOC105853051, LOC101489173, LOC101504963, LOC101502640, LOC101500215, LOC101505766, LOC101509449, LOC101496917, LOC101501583, LOC101503084, LOC101495046, LOC101509427,
LOC101508265, LOC101509208, LOC101508910, LOC101513063, LOC101495619, LOC101511153, LOC101508928, LOC101515355, LOC101498259, LOC101515534, LOC101511791, LOC101496737, LOC101508098, LOC101511272, LOC101491612, LOC101499509, LOC101491081, LOC101501037, LOC101503928, LOC101488254, LOC101514263, LOC101493674, LOC101511731, LOC101504079, LOC101498600,
LOC101491064, LOC101493160, LOC101514976, LOC101515075, TRNAM-CAU, LOC101504829, LOC101509664, LOC101499961, LOC101513618, LOC101490953, LOC101505290, LOC101489855, LOC105853104, LOC101495331, LOC101500721, LOC101514526, LOC101510742, LOC101498016, LOC101492307, LOC101502783, LOC101501000, LOC101494723, LOC101509744, LOC101515789, LOC101497757,
LOC101504705, LOC101505907, LOC101493565, LOC101494372, LOC101514016, TRNAK-CUU, LOC101505436, LOC101499815, LOC101506245, LOC101509012, LOC101503415, LOC101503113, LOC101515524, LOC101502645, LOC101489961, LOC101492970, LOC101506376, LOC101495580, LOC101509397, LOC101493153, LOC101509142, LOC101491342, LOC101507612, LOC101513422, LOC101503330,
LOC101495981, LOC101513245, LOC101498539, LOC101498424, LOC101488284, LOC101499803, LOC101499628, LOC101509806, LOC101496728, LOC101492328, LOC101506671, LOC101493445, LOC101502203, LOC101508803, LOC101495164, LOC101504772, LOC101495541, LOC101513726, LOC101503413, LOC101499084, LOC101491269, LOC101508070, LOC101498307, LOC101514554, LOC101495755,
LOC101488379, LOC101501485, LOC101498507, LOC101500623, LOC101505031, LOC101510437, LOC101488933, LOC101498771, LOC101489014, LOC101505386, LOC101490139, LOC101496572, LOC101499980, LOC101500454, LOC101512958, LOC101511974, LOC101493914, LOC101501714, LOC101491033, LOC101494346, LOC101495168, LOC101489629, LOC101508138, LOC101490399, LOC101489677,
LOC101514299, LOC101509173, LOC101500353, LOC101506531, LOC101511619, LOC101491859, LOC101514642, LOC101501147, LOC101508412, LOC101505806, LOC101507619, LOC101510709, LOC101488444, LOC101508553, LOC101491556, LOC101512016, LOC101490651, LOC101489430, LOC101511029, LOC101491971, LOC101506129, LOC101500888, LOC101499500, LOC101515279, LOC101512031,
LOC101503398, LOC101510635, LOC101488329, LOC101503531, LOC101510327

Targets with a motif in a conserved element (408):
LOC101500463 LOC101509752 LOC101496169 LOC101504080 LOC101501518 LOC101513309 LOC101488929 TRNAS-CGA LOC105851339 LOC101503985 LOC101488229 LOC101514150 LOC101503624 LOC101493448 LOC101515416 LOC101510482 LOC101499709 LOC101494204 LOC101489437 LOC101500368 LOC101492333 LOC101497782 LOC101490796 LOC101513261 TRNAK-UUU
LOC101509759 LOC101506198 LOC101497296 LOC101498655 LOC101496885 LOC101508590 LOC101504361 LOC101509524 LOC101490168 LOC101499144 LOC101499915 LOC101512962 LOC101490127 LOC101499261 LOC101512933 LOC101497870 LOC101510733 LOC101492641 LOC105852296 LOC101491678 LOC101506811 LOC101489545 LOC101506453 LOC101505199 LOC101493112
LOC101491101 LOC101508251 LOC101500414 LOC101498472 LOC101502209 LOC101490574 LOC101503110 LOC101497358 LOC105852566 LOC101515294 LOC101509782 LOC101508139 LOC101514680 LOC101489645 TRNAR-ACG LOC101488942 LOC101489786 LOC101490301 LOC101492434 LOC101493769 LOC101489228 LOC101509798 LOC101499175 LOC101507192 LOC101506978
LOC101511210 LOC105851056 LOC101512710 LOC101506791 LOC101496637 LOC101497136 LOC101488748 LOC101515344 LOC101499383 LOC101498552 LOC101511160 LOC101488730 LOC101492262 LOC101504701 LOC101492182 LOC101488731 LOC101489049 LOC101492061 LOC101495463 LOC101497538 LOC101489543 LOC101511256 LOC101493807 LOC101510400 LOC101503317
LOC101498105 LOC101508769 LOC101512370 LOC101495778 LOC101514882 LOC101497628 LOC101494157 LOC101492857 LOC105853117 LOC101497210 LOC101508391 LOC101512719 LOC101508986 LOC101495849 LOC101514744 LOC101488502 LOC101488218 LOC101508043 LOC101497764 trnI-GAU trnN-GUU LOC101499262 LOC101512546 LOC101498695 LOC101512075
LOC101502646 LOC101509214 LOC101506851 LOC101513994 LOC105852676 LOC101504994 LOC101504974 LOC101502852 LOC101489379 LOC101496627 LOC105851140 LOC101514212 LOC101498112 LOC101500748 LOC101502654 LOC101501795 LOC105852854 LOC101490719 LOC101499275 rps19 LOC101513217 LOC101509817 LOC101490354 LOC101505779 LOC101491177
LOC101492597 LOC105851834 LOC101490269 LOC101495620 LOC101503021 NAC2 LOC101491089 LOC101509445 LOC101493860 LOC101511214 LOC101505544 LOC101505414 LOC101515704 LOC101488651 LOC101508216 LOC105851089 LOC101489036 LOC101507104 LOC101493061 LOC101514323 LOC101501564 LOC101507029 LOC101509079 LOC101501945 LOC101506009
LOC101506002 LOC101509062 LOC101497654 LOC101490385 LOC101510504 LOC101509769 LOC101506400 LOC101508332 LOC101505154 LOC101495136 LOC101505566 LOC101492822 LOC105851522 LOC101506499 LOC101489893 TRNAQ-UUG LOC101512128 LOC101492659 LOC101493162 LOC101489419 LOC101501138 LOC101496621 HP3 LOC101506527 LOC101511310
LOC101491757 LOC101508708 LOC101503320 LOC101510700 LOC101506431 LOC101495701 TRNAI-UAU LOC101503486 LOC101510975 LOC101488248 LOC101491866 LOC101503259 LOC105852375 LOC101509791 LOC101508893 LOC101511451 LOC101500646 LOC101499721 LOC101502712 LOC101488542 LOC101502265 LOC101507685 LOC101503229 LOC101496302 LOC101489778
LOC101509177 LOC101510087 LOC101491375 LOC101504716 LOC101500635 LOC101506030 LOC101496441 LOC101494079 LOC101509699 LOC101499074 LOC101493757 LOC101496140 LOC101505943 LOC101506491 LOC101497033 LOC101491934 LOC101491519 LOC101503166 LOC101512723 LOC101513889 LOC101503583 LOC101501529 LOC101512669 LOC101507218 LOC101494727
LOC101494376 LOC101493541 LOC105851518 LOC101494761 LOC101495138 LOC101514169 TRNAN-GUU LOC101494956 LOC101508999 LOC101502300 LOC101494315 LOC101498525 LOC101496875 LOC101495506 LOC101505955 LOC101489582 TRNAT-UGU LOC101513296 LOC101497418 LOC101500449 LOC101495367 LOC101515418 LOC101510832 LOC101494241 LOC101512974
LOC101496384 LOC101513061 LOC101490628 LOC101511115 LOC101510879 LOC101514832 LOC101508489 LOC101494113 LOC101508062 LOC101504412 LOC101505708 LOC101496067 LOC101506770 LOC101506327 LOC101493596 TRNAF-GAA LOC101496075 psaB LOC101510720 LOC101502217 LOC101511847 LOC101492038 LOC101500860 LOC101513314 LOC101498063
LOC101499025 LOC105852429 LOC101511203 LOC101494057 LOC101511092 LOC101498069 LOC105852689 LOC101503922 LOC101504550 LOC101493336 LOC105851680 LOC101488895 LOC101503009 LOC101512123 LOC101493722 LOC105852954 LOC101508805 LOC101488571 LOC101501394 LOC101510831 LOC101503044 LOC101496084 LOC101490144 LOC101510684 LOC101499101
LOC101500381 LOC101514597 LOC101506350 LOC101492010 LOC101514679 LOC101495383 LOC101511155 LOC101494397 LOC101514188 LOC101494163 LOC101509628 LOC101503101 LOC105852930 LOC101507599 LOC101489653 LOC101509386 LOC101507088 LOC101495101 LOC101499602 LOC101510679 LOC101506240 LOC101503702 LOC101513892 LOC101501264 LOC101492346
LOC101501389 LOC101500349 LOC101495339 LOC101500467 LOC101502959 LOC101499477 LOC101493383 LOC101490754 LOC101500918 LOC101511394 LOC101511014 trnR-ACG LOC101507719 LOC101511816 LOC101503322 LOC101492161 LOC105852839 LOC101508648 LOC101514775 LOC101499040 LOC101505473 LOC101489432 LOC101489240 LOC101491148 LOC101488497
LOC101501073 LOC105851967 LOC101507266 LOC101510256 LOC101498188 LOC101514930 LOC101506630 LOC101492626 LOC101490724 LOC101488916 LOC105852167 LOC101506580 LOC101509615 LOC101496434 LOC101491216 LOC101498974 LOC101508802 LOC101489989 LOC101513106 LOC101491738 LOC101515427 LOC101495053 LOC101496648 LOC101510178 LOC101505470
LOC101499495 LOC101494122 LOC101510755 LOC101495396 TRNAC-GCA LOC101501331 LOC101493917 LOC101507213

Product: transcription factor TCP20-like
